L-threonine degradation via oxydo-reductase pathway in Neoundibacterium parvum

Class: Amino-acid degradation. Proteins placed by automatic annotation (unreviewed entries).

Sub-pathway: glycine from L-threonine
Step 2 of 2: glycine C-acetyltransferase (EC 2.3.1.29). Genes: kbl (EJN92_20175, A0A3Q9BTI1)
  glycine + acetyl-CoA = (2S)-2-amino-3-oxobutanoate + CoA [RHEA:20736]
